Organism: Candidatus Protochlamydia amoebophila UWE25, genome GCF_000011565.2 (Chlamydiota); 4 of 8 orthologous groups of one pathway present.

- NtpA, Archaeal/vacuolar-type H+-ATPase catalytic subunit A/Vma1 (COG1155; EC 7.1.2.2): PC_RS08040 (WP_011176226.1, 593 aa)
  ATP + H2O + 4 H(+)(in) = ADP + phosphate + 5 H(+)(out)
- NtpB, Archaeal/vacuolar-type H+-ATPase subunit B/Vma2 (COG1156; EC 7.1.2.2): PC_RS08035 (WP_011176225.1, 438 aa)
  ATP + H2O + 4 H(+)(in) = ADP + phosphate + 5 H(+)(out)
- NtpI, Archaeal/vacuolar-type H+-ATPase subunit I/STV1 (COG1269; EC 7.1.2.2): PC_RS08025 (WP_011176223.1, 638 aa)
  ATP + H2O + 4 H(+)(in) = ADP + phosphate + 5 H(+)(out)
- NtpD, Archaeal/vacuolar-type H+-ATPase subunit D/Vma8 (COG1394; EC 7.1.2.2): PC_RS08030 (WP_011176224.1, 215 aa)
  ATP + H2O + 4 H(+)(in) = ADP + phosphate + 5 H(+)(out)
Not found in this genome: NtpE (COG1390), NtpF (COG1436), NtpC (COG1527), NtpH (COG2811)

Pathway or system: A/V-type ATP synthase.
